Organism: Capsella rubella

Inferred computationally, by protein orthology, from the curated rice pathway; names of forms and residue numbers follow that pathway's proteins.

Steps in order:

Step 1. aspartate kinase
Inputs: L-Asp + ATP
Outputs: L-aspartyl-4-phosphate + ADP
Compartment: cytosol
Catalysed by: aspartate kinase, aspartate kinase activity (EC 2.7.2.4)
Where:
  L-Asp = L-aspartate(1-)
  L-aspartyl-4-phosphate = 4-phospho-L-aspartic acid
  aspartate kinase = any of Homologues of aspartokinase (LOC_OS03G63330.1), Homologues of bifunctional aspartokinase/homoserine dehydrogenase (LOC_OS08G25390.1)
  Homologues of aspartokinase (LOC_OS03G63330.1) = any of Carubv10000635m, Carubv10003334m, Carubv10015842m
  Homologues of bifunctional aspartokinase/homoserine dehydrogenase (LOC_OS08G25390.1) = any of Carubv10008251m, Carubv10004092m
Followed by: step 2
Leads on, in another pathway, to: aspartate-semialdehyde dehydrogenase plastidic

Step 2. aspartate-semialdehyde dehydrogenase
Inputs: L-aspartyl-4-phosphate + NADPH + H+
Outputs: L-aspartate-semialdehyde + NADP+ + Pi
Compartment: cytosol
Catalysed by: aspartate-semialdehyde dehydrogenase, aspartate-semialdehyde dehydrogenase (NADP+) activity (EC 1.2.1.11)
Where:
  L-aspartate-semialdehyde = L-aspartic 4-semialdehyde
  aspartate-semialdehyde dehydrogenase = any of Carubv10013854m, Carubv10009340m
Followed by: step 3
Leads on, in another pathway, to: dihydrodipicolinate synthase

Step 3. homoserine dehydrogenase
Inputs: L-aspartate-semialdehyde + H+ + NAD(P)H
Outputs: homoserine + NAD(P)+
Compartment: cytosol
Catalysed by: homoserine dehydrogenase, homoserine dehydrogenase activity (EC 1.1.1.3)
Where:
  NAD(P)H = any of NADH, NADPH
  homoserine = L-homoserine
  NAD(P)+ = any of NAD+, NADP+
  homoserine dehydrogenase = any of Carubv10002567m, Homologues of bifunctional aspartokinase/homoserine dehydrogenase (LOC_OS08G25390.1)
Leads on, in another pathway, to: homoserine kinase

Genes (8): Carubv10000635m, Carubv10002567m, Carubv10003334m, Carubv10004092m, Carubv10008251m, Carubv10009340m, Carubv10013854m, Carubv10015842m

Pathway: Homoserine biosynthesis
Plant Reactome R-CRU-1119295; GO: L-homoserine biosynthetic process (GO:0009090)

Part of: Amino acid biosynthesis